Pathway: Biotin metabolism - Verticillium dahliae
KEGG pathway vda00780
Organism: Verticillium dahliae (Eukaryotes > Fungi > Ascomycetes > Sordariomycetes)
Genes are placed on KEGG's reference pathway by orthology. The organism may not use every step.
Class: Metabolism > Metabolism of cofactors and vitamins

Biotin biosynthesis, pimeloyl-ACP/CoA => biotin (module M00123, complete in this genome)
1) Pimeloyl-[acyl-carrier protein] => 8-Amino-7-oxononanoate. Pimeloyl-[acyl-carrier protein] + L-Alanine <=> 8-Amino-7-oxononanoate + Acyl-carrier protein + CO2 (R10124, EC 2.3.1.47). Catalysed by 8-amino-7-oxononanoate synthase: VDAG_03870, VDAG_09355.
2) New starting compound: Pimeloyl-CoA => 8-Amino-7-oxononanoate. Pimeloyl-CoA + L-Alanine <=> 8-Amino-7-oxononanoate + CoA + CO2 (R03210, EC 2.3.1.47). Catalysed by 8-amino-7-oxononanoate synthase: VDAG_03870, VDAG_09355.
3) 8-Amino-7-oxononanoate => 7,8-Diaminononanoate. S-Adenosyl-L-methionine + 8-Amino-7-oxononanoate <=> S-Adenosyl-4-methylthio-2-oxobutanoate + 7,8-Diaminononanoate (R03231, EC 2.6.1.62). Catalysed by bifunctional dethiobiotin synthetase / spermidine---8-amino-7-oxononanoate transaminase: VDAG_09354.
4) 7,8-Diaminononanoate => Dethiobiotin. ATP + 7,8-Diaminononanoate + CO2 <=> ADP + Orthophosphate + Dethiobiotin (R03182, EC 6.3.3.3). Catalysed by bifunctional dethiobiotin synthetase / spermidine---8-amino-7-oxononanoate transaminase: VDAG_09354.
5) Dethiobiotin => Biotin. Dethiobiotin + Sulfur donor + 2 S-Adenosyl-L-methionine + 2 e- + 2 H+ <=> Biotin + 2 L-Methionine + 2 5'-Deoxyadenosine (R01078, EC 2.8.1.6). Catalysed by biotin synthase: VDAG_02201.

Further reactions
Malonyl-[acp] methyl ester => 3-Ketoglutaryl-[acp] methyl ester. Malonyl-[acp] methyl ester + Malonyl-[acyl-carrier protein] <=> 3-Ketoglutaryl-[acp] methyl ester + CO2 + Acyl-carrier protein (R10115, EC 2.3.1.179). Catalysed by 3-oxoacyl-[acyl-carrier-protein] synthase II: VDAG_06409.
3-Ketoglutaryl-[acp] methyl ester => 3-Hydroxyglutaryl-[acp] methyl ester. 3-Ketoglutaryl-[acp] methyl ester + NADPH + H+ <=> 3-Hydroxyglutaryl-[acp] methyl ester + NADP+ (R10116, EC 1.1.1.100). Catalysed by 3-oxoacyl-[acyl-carrier protein] reductase: VDAG_00183, VDAG_01146, VDAG_03451, VDAG_07401, VDAG_07542.
Glutaryl-[acp] methyl ester => 3-Ketopimeloyl-[acp] methyl ester. Glutaryl-[acp] methyl ester + Malonyl-[acyl-carrier protein] <=> 3-Ketopimeloyl-[acp] methyl ester + CO2 + Acyl-carrier protein (R10119, EC 2.3.1.179). Catalysed by 3-oxoacyl-[acyl-carrier-protein] synthase II: VDAG_06409.
3-Ketopimeloyl-[acp] methyl ester => 3-Hydroxypimeloyl-[acp] methyl ester. 3-Ketopimeloyl-[acp] methyl ester + NADPH + H+ <=> 3-Hydroxypimeloyl-[acp] methyl ester + NADP+ (R10120, EC 1.1.1.100). Catalysed by 3-oxoacyl-[acyl-carrier protein] reductase: VDAG_00183, VDAG_01146, VDAG_03451, VDAG_07401, VDAG_07542.
8-Amino-7-(carboxyamino)nonanoate => Dethiobiotin. 8-Amino-7-(carboxyamino)nonanoate + ATP <=> Dethiobiotin + ADP + Orthophosphate (R12934, EC 6.3.3.3). Catalysed by bifunctional dethiobiotin synthetase / spermidine---8-amino-7-oxononanoate transaminase: VDAG_09354.
8-Amino-7-oxononanoate => 7,8-Diaminononanoate. Spermidine + 8-Amino-7-oxononanoate <=> N-(3-Aminopropyl)-4-aminobutanal + 7,8-Diaminononanoate (R13517, EC 2.6.1.127). Catalysed by bifunctional dethiobiotin synthetase / spermidine---8-amino-7-oxononanoate transaminase: VDAG_09354.
Biotin => Biotinyl-5'-AMP. ATP + Biotin <=> Diphosphate + Biotinyl-5'-AMP (R01074, EC 6.3.4.10, 6.3.4.11, 6.3.4.15, 6.3.4.9). Catalysed by biotin---protein ligase: VDAG_07355.
Biotinyl-5'-AMP => Holo-[carboxylase]. Biotinyl-5'-AMP + Apo-[carboxylase] <=> AMP + Holo-[carboxylase] (R05145, EC 6.3.4.10, 6.3.4.11, 6.3.4.15, 6.3.4.9). Catalysed by biotin---protein ligase: VDAG_07355.

Modules complete in this genome
Biotin biosynthesis, pimeloyl-ACP/CoA => biotin (M00123)
